Gluconeogenesis in Ruania alba

Class: Carbohydrate biosynthesis. Proteins placed by automatic annotation (unreviewed entries).

Member: glucose-6-phosphate isomerase (EC 5.3.1.9). Genes: pgi (SAMN04488554_2433, A0A1H5KVC3)
  alpha-D-glucose 6-phosphate = beta-D-fructose 6-phosphate [RHEA:11816]
Member: triose-phosphate isomerase (EC 5.3.1.1). Genes: tpiA (SAMN04488554_1627, A0A1H5GEH2)
  D-glyceraldehyde 3-phosphate = dihydroxyacetone phosphate [RHEA:18585]
